# Pinene, camphor and geraniol degradation - Algoriphagus halophilus
KEGG pathway ahap00907
Organism: Algoriphagus halophilus (Prokaryotes > Bacteria > Bacteroidota > Algoriphagus)
The steps and any description are KEGG's general ones. This genome's genes are matched to them by orthology.
Only part of this genome's gene assignments is listed here.
Class: Metabolism > Metabolism of terpenoids and polyketides

Reactions
- 7-Methyl-3-oxo-6-octenoyl-CoA => 5-Methylhex-4-enoyl-CoA. 7-Methyl-3-oxo-6-octenoyl-CoA + CoA <=> 5-Methylhex-4-enoyl-CoA + Acetyl-CoA (R08091, EC 2.3.1.16). Catalysed by acetyl-CoA acyltransferase: V8V91_16270.
- 5-Methyl-3-oxo-4-hexenoyl-CoA => 3-Methylcrotonyl-CoA. 5-Methyl-3-oxo-4-hexenoyl-CoA + CoA <=> 3-Methylcrotonyl-CoA + Acetyl-CoA (R08095, EC 2.3.1.16). Catalysed by acetyl-CoA acyltransferase: V8V91_16270.
